One subsystem of AGORA2 Bacteroides fragilis str DS 208, a genome-scale metabolic model of Bacteroides fragilis str DS 208, version 2.01: 16 reactions and 16 genes.

- Citrate ⇌ cis-Aconitate + H2O in the cytosol. aconitase (half-reaction A, Citrate hydro-lyase) (EC 4.2.1.3), encoded by unknown gene and M072_RS04895.
- cis-Aconitate + H2O ⇌ Isocitrate in the cytosol. aconitase (half-reaction B, Isocitrate hydro-lyase) (EC 4.2.1.3), encoded by unknown gene and M072_RS04895.
- Isocitrate + NAD+ ⇌ 2-Oxoglutarate + CO2 + NADH in the cytosol. isocitrate dehydrogenase NAD (EC 1.1.1.41), no gene assigned.
- Isocitrate + NADP+ ⇌ 2-Oxoglutarate + CO2 + NADPH in the cytosol. isocitrate dehydrogenase (NADP) (EC 1.1.1.42), no gene assigned.
- CO2 + Reduced ferredoxin + Succinyl-CoA ⇌ 2-Oxoglutarate + CoA + Oxidized ferredoxin + H+ in the cytosol. 2-oxoglutarate synthase (rev) (EC 1.2.7.3), encoded by (M072_RS13255 or M072_RS01890) or M072_RS13265 or (M072_RS01885 or M072_RS13260) or M072_RS13250.
- Citrate + CoA + H+ ⇌ Acetyl-CoA + H2O + Oxaloacetate in the cytosol. Oxaloacetate synthase, reversible (EC 2.3.3.1, 2.3.3.3, 4.1.3.7), encoded by M072_RS04905.
- L-malate + NAD+ ⇌ H+ + NADH + Oxaloacetate in the cytosol. Malate Dehydrogenase (EC 1.1.1.299, 1.1.1.37), encoded by M072_RS03980 or M072_RS17910.
- ATP + Oxaloacetate ⇌ ADP + CO2 + Phosphoenolpyruvate in the cytosol. phosphoenolpyruvate carboxykinase (EC 4.1.1.49), encoded by M072_RS01870.
- FADH2 + Ubiquinone-8 ⇌ FAD + Ubiquinol-8 in the cytosol. succinate dehyrdogenase (EC 1.3.99.1), encoded by M072_RS01490 and M072_RS01495.
- Fumarate + Menaquinol 8 → Menaquinone 8 + Succinate in the cytosol. fumarate reductase (EC 1.3.99.1), encoded by M072_RS01495 or (M072_RS01490 and M072_RS01495).
- FAD + Succinate ⇌ FADH2 + Fumarate in the cytosol. succinate dehydrogenase (EC 1.3.5.2), encoded by M072_RS01490 and unknown gene and M072_RS01495.
- 2-Demethylmenaquinol 8 + Fumarate → 2-Demethylmenaquinone 8 + Succinate in the cytosol. fumarate reductase (EC 1.3.99.1), encoded by M072_RS01495 or (M072_RS01495 and M072_RS01490).
- Ubiquinone-8 + Succinate → Fumarate + Ubiquinol-8 in the cytosol. succinate dehydrogenase (irreversible) (EC 1.3.5.2), encoded by M072_RS01495 or (M072_RS01490 and M072_RS01495).
- Fumarate + Ubiquinol-8 → Ubiquinone-8 + Succinate in the cytosol. fumarate reductase (EC 1.3.99.1), no gene assigned.
- ATP + CoA + Succinate ⇌ ADP + phosphate + Succinyl-CoA in the cytosol. succinyl-CoA synthetase (ADP-forming) (EC 6.2.1.5), encoded by M072_RS10870 and M072_RS10875.
- Fumarate + H2O ⇌ L-malate in the cytosol. Fumarase (EC 4.2.1.2), encoded by M072_RS17390.

Genes: M072_RS04895, M072_RS01495, M072_RS01490, M072_RS17390, M072_RS03980, M072_RS17910, M072_RS04905, M072_RS13255, M072_RS01890, M072_RS13265, M072_RS01885, M072_RS13260, M072_RS13250, M072_RS01870, M072_RS10870, M072_RS10875

Subsystem: Citric acid cycle